Organism: Gallus gallus

Inferred computationally, by protein orthology, from the curated human pathway; names of forms and residue numbers follow that pathway's proteins.

Steps, following the curated links (steps without a link are placed after those that make their inputs), forming a cycle whose starting point here is arbitrary:

Reaction 1: TFRC dimer binds 2xholoTF
Reaction: 2 holoTF [extracellular region] + TFRC dimer [plasma membrane] → holoTF:TFRC dimer [plasma membrane]
Where:
  holoTF = complex of apoTF, 2 Fe3+
  TFRC dimer = complex of 2 TFRC(1-760)
  holoTF:TFRC dimer = complex of 2 holoTF, TFRC dimer
References, PMID: 11800564
Follows, from another pathway: apoTF binds 2Fe3+ to form holoTF
Next: step 2

Reaction 2: Separation of endosome from the plasma membrane
Reaction: holoTF:TFRC dimer [plasma membrane] → holoTF:TFRC dimer [endosome membrane]
References, PMID: 6309857, 6141558
Next: step 3

Reaction 3: Acidification of Tf:TfR1 containing endosome
Reaction: ATP [cytosol] + 3 H+ [cytosol] + H2O [cytosol] → ADP [cytosol] + Pi [cytosol] + 3 H+ [endosome lumen]
Catalysed by: V-ATPase:ATP6AP1 [endosome membrane], proton transmembrane transporter activity
Where:
  V-ATPase:ATP6AP1 = complex of V-ATPase, Ghost homologue of ATP6AP1
  V-ATPase = complex of ATP6V1, ATP6V0
  ATP6V1 = complex of ATP6V1B trimer, ATP6V1E1, ATP6V1A trimer, ATP6V1H, ATP6V1C, ATP6V1G dimer, ATP6V1D, Ghost homologue of ATP6V1F
  ATP6V1B trimer = complex of 3 ATP6V1B2
  ATP6V1A trimer = complex of 3 ATP6V1A
  ATP6V1C = any of ATP6V1C1, ATP6V1C2
  ATP6V1G dimer = complex of 2 ATP6V1G
  ATP6V1G = any of ATP6V1G1, ATP6V1G3
  ATP6V0 = complex of ATP6V0A, ATP6V0B, ATP6V0C hexamer, ATP6V0D, ATP6V0E1 (RCJMB04_19f2)(2-81)
  ATP6V0A = any of ATP6V0A1, ATP6V0A2, ATP6V0A4, TCIRG1
  ATP6V0C hexamer = complex of 6 ATP6V0C
  ATP6V0D = any of ATP6V0D1, ATP6V0D2
References, PMID: 17662945
Next: step 4

Reaction 4: Fe3+ dissociates from holoTF:TFRC dimer
Reaction: holoTF:TFRC dimer [endosome membrane] → 4 Fe3+ [endosome lumen] + apoTF:TFRC dimer [endosome membrane]
Where:
  apoTF:TFRC dimer = complex of TFRC dimer, 2 apoTF
References, PMID: 16564538
Next: step 7, step 5

Reaction 5: apoTF:TFRC dimer translocates from endosome membrane to plasma membrane
Reaction: apoTF:TFRC dimer [endosome membrane] → apoTF:TFRC dimer [plasma membrane]
References, PMID: 6309857, 6141558
Next: step 6

Reaction 6: apo-Transferrin dissociates from the receptor complex
Reaction: apoTF:TFRC dimer [plasma membrane] → 2 apoTF [extracellular region] + TFRC dimer [plasma membrane]
References, PMID: 16564538
Next: step 1

Reaction 7: STEAP3,STEAP4 reduce Fe3+ to Fe2+
Reaction: Fe3+ [cytosol] + NADPH [cytosol] → Fe2+ [endosome lumen] + NADP+ [endosome lumen] + H+ [endosome lumen]
Catalysed by: STEAP3,STEAP4 [endosome membrane], ferric-chelate reductase (NADPH) activity (EC 1.16.1.9)
Where:
  STEAP3,STEAP4 = any of STEAP3 dimer, STEAP4 trimer
  STEAP3 dimer = complex of 2 STEAP3:FAD:Heme b
  STEAP3:FAD:Heme b = complex of STEAP3, heme b, FAD
  STEAP4 trimer = complex of 3 STEAP4:FAD:Heme b
  STEAP4:FAD:Heme b = complex of heme b, STEAP4, FAD
References, PMID: 16227996, 30337524, 26205815, 16609065
Next: step 8

Reaction 8: Iron diffuses out of the endosome
Reaction: Fe2+ [endosome lumen] → Fe2+ [cytosol]
Catalysed by: MCOLN1 [endosome membrane], iron ion transmembrane transporter activity
References, PMID: 18794901

Reaction 9: HFE binds TFRC dimer
Reaction: Homologues of HFE + TFRC dimer → HFE:TFRC dimer
Takes place in: plasma membrane
Where:
  Homologues of HFE = any of BF1(23-348), A0A8V0WZL7(23-348), A0A8V0X510(23-348), MHCY55(23-348), MHCY4(23-348), MHCY63(23-348), MHCY65(23-348), MHCY15(23-348), MHCY59(23-348), MHCY58(23-348), MHCY57(23-348), HFE (MHCY64), MHCY46(23-348), MHCY11(23-348), MHCY48(23-348), MHCY60(23-348), A0A8V0XLL9(23-348)
  HFE:TFRC dimer = complex of Homologues of HFE, TFRC dimer
References, PMID: 9465039

Members (41): A0A089FKX6, A0A8V0WZL7, A0A8V0X510, A0A8V0XLL9, ATP6V0A1, ATP6V0A2, ATP6V0A4, ATP6V0B, ATP6V0C, ATP6V0D1, ATP6V0D2, ATP6V1A, ATP6V1B2, ATP6V1C1, ATP6V1C2, ATP6V1D, ATP6V1E1, ATP6V1G1, ATP6V1G3, ATP6V1H, BF1, MCOLN1, MHCY11, MHCY15, MHCY4, MHCY46, MHCY48, MHCY55, MHCY57, MHCY58, MHCY59, MHCY60, MHCY63, MHCY64, MHCY65, RCJMB04_19f2, STEAP3, STEAP4, TCIRG1, TF, TFRC

These steps make up the pathway: Transferrin endocytosis and recycling
Reactome R-GGA-917977; GO: transferrin transport (GO:0033572)

Parent pathway: Iron uptake and transport

References, PMID: 2874839